Organism: Homo sapiens

Predicted complexes listed under this subunit:
- [this subunit], SNRPG [hu.MAP2]
- [this subunit], TXNL4A, SNRNP40 [hu.MAP]
- [this subunit], SNRPE, SNRPG, CMTR2 [hu.MAP2]
- [this subunit], TXNL4A, RSRC1, TFIP11, PAXBP1 [hu.MAP]
- CD2BP2, [this subunit], TXNL4A, RSRC1, TFIP11, PAXBP1 [hu.MAP]
- PRPF6, CD2BP2, [this subunit], TXNL4A, USP39, SNRNP40, DDX23 [hu.MAP]
- GEMIN2, [this subunit], SNRPE, SNRPG, SNRPD3, GEMIN5, GEMIN6, DDX20 [CFinder, Compleat]
- GEMIN2, SNRNP70, SNRPC, [this subunit], GEMIN4, SNRPE, SNRPG, SNRPN, LSM11, SMN1, ILDR2, CMTR2, GEMIN6, LSM10, TOE1, SNRNP25, SLC4A1AP, GEMIN7, PRKRIP1, GEMIN8, DDX20 [hu.MAP2]

Subunit: SNRPB